Phosphatidylethanolamine biosynthesis in Nocardia donostiensis

Class: Phospholipid metabolism. Proteins placed by automatic annotation (unreviewed entries).

Sub-pathway: phosphatidylethanolamine from CDP-diacylglycerol
Step 2 of 2: phosphatidylserine decarboxylase (EC 4.1.1.65). Genes: psd (B0T46_16975, A0A1V2TDP7)
  a 1,2-diacyl-sn-glycero-3-phospho-L-serine + H(+) = a 1,2-diacyl-sn-glycero-3-phosphoethanolamine + CO2 [RHEA:20828]
